Triacylglycerol biosynthesis in Mycolicibacterium rhodesiae

Class: Glycerolipid metabolism. Proteins placed by automatic annotation (unreviewed entries).

Member: diacylglycerol O-acyltransferase (EC 2.3.1.20). Genes: BST42_26470 (A0A1X0IJH0), BST42_24435 (A0A1X0IMG0), BST42_20790 (A0A1X0IPA8), BST42_20385 (A0A1X0IQN1), BST42_19475 (A0A1X0IR45), BST42_15625 (A0A1X0IUF3), BST42_04940 (A0A1X0J1J5), BST42_03040 (A0A1X0J6M6)
  an acyl-CoA + a 1,2-diacyl-sn-glycerol = a triacyl-sn-glycerol + CoA [RHEA:10868]
